# Nitrogen metabolism - Microbulbifer variabilis
KEGG pathway mvb00910
Organism: Microbulbifer variabilis (Prokaryotes > Bacteria > other Gammaproteobacteria > Microbulbifer)
Derived from the reference map by orthology, which does not show that the pathway is active here.
Only part of this genome's gene assignments is listed here.
Class: Metabolism > Energy metabolism

[Dissimilatory nitrate reduction, nitrate => ammonia (module M00530, complete in this genome)]
Step 1: Nitrate => Nitrite. Nitrite + Acceptor + H2O <=> Nitrate + Reduced acceptor (R00798, EC 1.7.99.-). Catalysed by nitrate reductase / nitrite oxidoreductase, alpha subunit: MJO52_00685; nitrate reductase / nitrite oxidoreductase, beta subunit: narH (MJO52_00690); assimilatory nitrate reductase catalytic subunit: MJO52_17310; nitrate reductase gamma subunit: narI (MJO52_00700). Alternatively: Nitrate + Hydroquinone <=> Nitrite + Quinone + H2O (R09497, EC 1.7.5.1). Catalysed by nitrate reductase / nitrite oxidoreductase, alpha subunit: MJO52_00685; nitrate reductase / nitrite oxidoreductase, beta subunit: narH; nitrate reductase gamma subunit: narI.
Step 2: Nitrite => Ammonia. Ammonia + 3 NAD+ + 2 H2O <=> Nitrite + 3 NADH + 3 H+ (R00787, EC 1.7.1.15). Catalysed by nitrite reductase (NADH) large subunit: nirB (MJO52_17300); nitrite reductase (NADH) small subunit: nirD (MJO52_17305).

[Further reactions]
- Ammonia => L-Glutamine. ATP + L-Glutamate + Ammonia <=> ADP + Orthophosphate + L-Glutamine (R00253, EC 6.3.1.2). Catalysed by glutamine synthetase: MJO52_11570, MJO52_14295, MJO52_16975, glnA (MJO52_20040).
- L-Glutamate <=> Ammonia. L-Glutamate + NAD+ + H2O <=> 2-Oxoglutarate + Ammonia + NADH + H+ (R00243, EC 1.4.1.2). Catalysed by glutamate dehydrogenase: MJO52_12420.
- L-Glutamate <=> Ammonia. L-Glutamate + NADP+ + H2O <=> 2-Oxoglutarate + Ammonia + NADPH + H+ (R00248, EC 1.4.1.13). Catalysed by glutamate synthase (NADPH) large chain: gltB (MJO52_01245); glutamate synthase (NADPH) small chain: MJO52_01250.
- L-Glutamine => L-Glutamate. 2 L-Glutamate + NADP+ <=> L-Glutamine + 2-Oxoglutarate + NADPH + H+ (R00114, EC 1.4.1.13). Catalysed by glutamate synthase (NADPH) large chain: gltB; glutamate synthase (NADPH) small chain: MJO52_01250.
- CO2 => HCO3-. HCO3- + H+ <=> CO2 + H2O (R10092, EC 4.2.1.1). Catalysed by carbonic anhydrase: can (MJO52_16700).
- 2-Nitropropane => Nitrite. Ethylnitronate + Oxygen + Reduced FMN <=> Acetaldehyde + Nitrite + FMN + H2O (R00025, EC 1.13.12.16). Catalysed by nitronate monooxygenase: MJO52_06595.

[Other genes on the map]
- MJO52_17290: NarK family nitrate/nitrite MFS transporter [K02575]

[Modules complete in this genome]
- Dissimilatory nitrate reduction, nitrate => ammonia (M00530)
